L-kynurenine degradation in Triatoma infestans

Class: Amino-acid degradation. Proteins placed by automatic annotation (unreviewed entries).

Sub-pathway: kynurenate from L-kynurenine
Step 1 of 2: cysteine-S-conjugate beta-lyase (EC 4.4.1.13). Genes: A0A023F4G5, A0A023FAF6
  an S-substituted L-cysteine + H2O = a thiol + pyruvate + NH4(+) [RHEA:18121]
